Sulfate assimilation in Erithacus rubecula

Class: Sulfur metabolism. Proteins placed by automatic annotation (unreviewed entries).

Other members. Genes: Papss2 (ERIRUB_R04848, A0A7K7GG02), Papss1 (ERIRUB_R02164, A0A7K7GSM7)
